Tetrahydrofolate interconversion in Allostigmatella aurantiaca DW4/3-1

Class: One-carbon metabolism. Proteins placed by automatic annotation (unreviewed entries).

Member: glycine hydroxymethyltransferase (EC 2.1.2.1). Genes: glyA (STAUR_5616, E3FU62)
  (6R)-5,10-methylene-5,6,7,8-tetrahydrofolate + glycine + H2O = (6S)-5,6,7,8-tetrahydrofolate + L-serine [RHEA:15481]
Member: methylenetetrahydrofolate reductase (NADH) (EC 1.5.1.54); methylenetetrahydrofolate reductase [NAD(P)H] (EC 1.5.1.20). Genes: metF (STAUR_5050, E3FGW3)
  (6S)-5-methyl-5,6,7,8-tetrahydrofolate + NAD(+) = (6R)-5,10-methylene-5,6,7,8-tetrahydrofolate + NADH + H(+) [RHEA:19821]
Member: methylenetetrahydrofolate dehydrogenase (NADP(+)) (EC 1.5.1.5); methenyltetrahydrofolate cyclohydrolase (EC 3.5.4.9). Genes: folD (STAUR_5054, Q08ME3), folD (STAUR_7317, Q09A74)
  (6R)-5,10-methylene-5,6,7,8-tetrahydrofolate + NADP(+) = (6R)-5,10-methenyltetrahydrofolate + NADPH [RHEA:22812]
  (6R)-5,10-methenyltetrahydrofolate + H2O = (6R)-10-formyltetrahydrofolate + H(+) [RHEA:23700]
Other members. Genes: fhs (STAUR_0237, E3FM42)
